EMBL GEMs Phenylobacterium zucineum HLK1: Membrane Metabolism
Organism: Phenylobacterium zucineum HLK1
10 reactions and 1 gene.
The model file names no subsystems; reactions are grouped by the subsystem or pathway that their identifiers have in BiGG, VMH, KEGG or MetaCyc, so a group may be only a fragment of its pathway.

- 3 H+ + (S)-Methylmalonyl-CoA + 2 NADPH + Arachidic acid -> CO2 + CoA + H2O + 2 NADP+ + Methyl behenic acid in the cytosol. FASm220, encoded by WP_012522536.1.
- 3 H+ + (S)-Methylmalonyl-CoA + 2 NADPH + Methyl behenic acid -> CO2 + CoA + H2O + 2 NADP+ + Dimethyl lignoceric acid in the cytosol. FASm240, encoded by WP_012522536.1.
- 3 H+ + (S)-Methylmalonyl-CoA + 2 NADPH + Dimethyl lignoceric acid -> CO2 + CoA + H2O + 2 NADP+ + Tri-methyl hexacosanoate in the cytosol. FASm260, encoded by WP_012522536.1.
- 3 H+ + (S)-Methylmalonyl-CoA + 2 NADPH + Tri-methyl hexacosanoate -> CO2 + CoA + H2O + 2 NADP+ + Tetra-methyl octacosanoate in the cytosol. FASm280, encoded by WP_012522536.1.
- 2 H+ + 2 Tetra-methyl octacosanoate + Phthiocerol A -> 2 H2O + Phthiocerol dimycocerosate A (Mtb) in the cytosol. PDIMAS, no gene assigned.
- 5 L Glutamyl L alanine -> L-Alanine + 5-Oxoproline in the cytosol. GGLUCT2, no gene assigned.
- 14 H+ + 2 Malonyl-CoA + 2 (S)-Methylmalonyl-CoA + 10 NADPH + Eicosanoyl-ACP (n-C20:0) -> 2 CO2 + 4 CoA + 5 H2O + 10 NADP+ + Phthiocerol precursor bound ACP in the cytosol. PREPTHS, no gene assigned.
- H2O + Phthiocerol precursor bound ACP -> Acyl carrier protein + H+ + Phthiocerol precursor in the cytosol. PREPHACPH, no gene assigned.
- H+ + Phthiocerol precursor -> CO2 + Phthiodolone in the cytosol. PHTHDLS, no gene assigned.
- S-Adenosyl-L-methionine + NADPH + Phthiodolone -> S-Adenosyl-L-homocysteine + NADP+ + Phthiocerol A in the cytosol. PHTHS, no gene assigned.